# Pentose phosphate pathway - Varibaculum cambriense
KEGG pathway vcb00030
Organism: Varibaculum cambriense (Prokaryotes > Bacteria > Actinomycetota > Varibaculum)
The steps and any description are KEGG's general ones. This genome's genes are matched to them by orthology.
Class: Metabolism > Carbohydrate metabolism

The pentose phosphate pathway is a process of glucose turnover that produces NADPH as reducing equivalents and pentoses as essential parts of nucleotides. There are two different phases in the pathway. One is irreversible oxidative phase in which glucose-6P is converted to ribulose-5P by oxidative decarboxylation, and NADPH is generated. The other is reversible non-oxidative phase in which phosphorylated sugars are interconverted to generate xylulose-5P, ribulose-5P, and ribose-5P. Phosphoribosyl pyrophosphate (PRPP) formed from ribose-5P is an activated compound used in the biosynthesis of histidine and purine/pyrimidine nucleotides. This pathway map also shows the Entner-Doudoroff pathway where 6-P-gluconate is dehydrated and then cleaved into pyruvate and glyceraldehyde-3P.

[Reactions]
D-Ribulose 5-phosphate <=> D-Xylulose 5-phosphate (R01529, EC 5.1.3.1). Catalysed by ribulose-phosphate 3-epimerase: rpe (CYK25_004765).
D-Ribulose 5-phosphate <=> D-Ribose 5-phosphate. D-Ribose 5-phosphate <=> D-Ribulose 5-phosphate (R01056, EC 5.3.1.6). Catalysed by ribose 5-phosphate isomerase B: CYK25_004685, CYK25_005200.
D-Fructose 6-phosphate <=> alpha-D-Glucose 6-phosphate. alpha-D-Glucose 6-phosphate <=> D-Fructose 6-phosphate (R13199, EC 5.3.1.9). Catalysed by glucose-6-phosphate isomerase: pgi (CYK25_002090).
alpha-D-Glucose 6-phosphate <=> beta-D-Glucose 6-phosphate (R02739, EC 5.3.1.9). Catalysed by glucose-6-phosphate isomerase: pgi.
D-Fructose 1,6-bisphosphate <=> D-Glyceraldehyde 3-phosphate. D-Fructose 1,6-bisphosphate <=> Glycerone phosphate + D-Glyceraldehyde 3-phosphate (R01068, EC 4.1.2.13). Catalysed by fructose-bisphosphate aldolase, class II: fbaA (CYK25_002185).
D-Ribose 5-phosphate <=> 5-Phospho-alpha-D-ribose 1-diphosphate. ATP + D-Ribose 5-phosphate <=> AMP + 5-Phospho-alpha-D-ribose 1-diphosphate (R01049, EC 2.7.6.1). Catalysed by ribose-phosphate pyrophosphokinase: CYK25_006660.
alpha-D-Glucose 6-phosphate <=> beta-D-Fructose 6-phosphate (R02740, EC 5.3.1.9). Catalysed by glucose-6-phosphate isomerase: pgi.
D-Ribose <=> D-Ribose 5-phosphate. ATP + D-Ribose <=> ADP + D-Ribose 5-phosphate (R01051, EC 2.7.1.15). Catalysed by ribokinase: CYK25_001740.
alpha-D-Ribose 1-phosphate <=> D-Ribose 5-phosphate (R01057, EC 5.4.2.2). Catalysed by phosphoglucomutase: pgm (CYK25_001300).
2-Deoxy-D-ribose 5-phosphate <=> D-Glyceraldehyde 3-phosphate. 2-Deoxy-D-ribose 5-phosphate <=> D-Glyceraldehyde 3-phosphate + Acetaldehyde (R01066, EC 4.1.2.4). Catalysed by deoxyribose-phosphate aldolase: deoC (CYK25_006675).
Deoxyribose <=> 2-Deoxy-D-ribose 5-phosphate. 2-Deoxy-D-ribose 5-phosphate + ADP <=> Deoxyribose + ATP (R02750, EC 2.7.1.15). Catalysed by ribokinase: CYK25_001740.

[Compounds on the reference map, across all species]
Pyruvate; D-Glucose; D-Fructose 6-phosphate; D-Ribose 5-phosphate; D-Glyceraldehyde 3-phosphate; 5-Phospho-alpha-D-ribose 1-diphosphate; D-Ribose; 3-Phospho-D-glycerate; D-Glucono-1,5-lactone; D-Ribulose 5-phosphate; 2-Dehydro-3-deoxy-D-gluconate; beta-D-Glucose; D-Xylulose 5-phosphate; D-Gluconic acid; D-Glycerate; D-Erythrose 4-phosphate; 6-Phospho-D-gluconate; D-Fructose 1,6-bisphosphate; D-Glyceraldehyde; alpha-D-Ribose 1-phosphate; 2-Phospho-D-glycerate; alpha-D-Glucose 6-phosphate; 2-Deoxy-D-ribose 1-phosphate; 2-Deoxy-D-ribose 5-phosphate; D-Ribose 1,5-bisphosphate; beta-D-Glucose 6-phosphate; D-Ribulose 1,5-bisphosphate; 6-Phospho-2-dehydro-D-gluconate; D-Glucono-1,5-lactone 6-phosphate; Deoxyribose; Sedoheptulose; 2-Amino-2-deoxy-D-gluconate; 2-Dehydro-3-deoxy-6-phospho-D-gluconate; Sedoheptulose 7-phosphate; D-arabino-Hex-3-ulose 6-phosphate; 2-Keto-D-gluconic acid; D-Glucosaminate-6-phosphate

[Modules complete in this genome]
PRPP biosynthesis, ribose-5P => PRPP (M00005)

[Related pathways]
Glycolysis / Gluconeogenesis; Pentose and glucuronate interconversions; Galactose metabolism; Purine metabolism; Pyrimidine metabolism; Histidine metabolism; Glyoxylate and dicarboxylate metabolism; Vitamin B6 metabolism
